Organism: Cyclospora cayetanensis. Proteins placed by automatic annotation (unreviewed entries).

Sub-pathway: XMP from IMP
Step 1 of 1: IMP dehydrogenase (EC 1.1.1.205). Genes: cyc_04440 (A0A1D3CR38), LOC34620974 (A0A6P6RV33)
  IMP + NAD(+) + H2O = XMP + NADH + H(+) [RHEA:11708]

Pathway: XMP biosynthesis via de novo pathway (purine metabolism) in Cyclospora cayetanensis.
